Pathway: Chloroalkane and chloroalkene degradation - Citrobacter braakii
KEGG pathway cbra00625
Organism: Citrobacter braakii (Prokaryotes > Bacteria > Enterobacteria > Citrobacter)
The steps and any description are KEGG's general ones. This genome's genes are matched to them by orthology.
Class: Metabolism > Xenobiotics biodegradation and metabolism

Reactions
  trans-3-Chloro-2-propene-1-ol => trans-3-Chloroallyl aldehyde. trans-3-Chloro-2-propene-1-ol + NAD+ <=> trans-3-Chloroallyl aldehyde + NADH + H+ (R05233, EC 1.1.1.1). Catalysed by S-(hydroxymethyl)glutathione dehydrogenase / alcohol dehydrogenase: A6J81_04770; acetaldehyde dehydrogenase / alcohol dehydrogenase: A6J81_05800; alcohol dehydrogenase: fucO (A6J81_16250), A6J81_17990.
  cis-3-Chloro-2-propene-1-ol => cis-3-Chloroallyl aldehyde. cis-3-Chloro-2-propene-1-ol + NAD+ <=> cis-3-Chloroallyl aldehyde + NADH + H+ (R05234, EC 1.1.1.1). Catalysed by S-(hydroxymethyl)glutathione dehydrogenase / alcohol dehydrogenase: A6J81_04770; acetaldehyde dehydrogenase / alcohol dehydrogenase: A6J81_05800; alcohol dehydrogenase: fucO, A6J81_17990.
